Other glycan degradation - Columba livia (rock pigeon)
KEGG pathway clv00511
Organism: Columba livia (rock pigeon) (Eukaryotes > Animals > Birds > other Neoaves)
The steps and any description are KEGG's general ones. This genome's genes are matched to them by orthology.
Class: Metabolism > Glycan biosynthesis and metabolism

[Genes]
NEU4 (102087212): sialidase-4 [K12357; EC 3.2.1.18]
NEU2 (102098436): sialidase-2 isoform X2 [K12357; EC 3.2.1.18]
GLB1 (102097198): beta-galactosidase isoform X1 [K12309; EC 3.2.1.23]
HEXA (102093589): beta-hexosaminidase subunit alpha [K12373; EC 3.2.1.52]
HEXB (102096030): beta-hexosaminidase subunit beta [K12373; EC 3.2.1.52]
102084977: hexosaminidase [K14459; EC 3.2.1.52]
isoform: X1 [K14459; EC 3.2.1.52]
HEXD (102094225): hexosaminidase [K14459; EC 3.2.1.52]
MAN2C1 (102095069): alpha-mannosidase 2C1 [K01191; EC 3.2.1.24]
MAN2B2 (102089231): epididymis-specific alpha-mannosidase [K12312; EC 3.2.1.24]
MANBA (102085896): beta-mannosidase [K01192; EC 3.2.1.25]
ENGASE (102091638): cytosolic endo-beta-N-acetylglucosaminidase [K01227; EC 3.2.1.96]
FUCA2 (102084666): plasma alpha-L-fucosidase isoform X1 [K01206; EC 3.2.1.51]
FUCA1 (102085349): tissue alpha-L-fucosidase [K01206; EC 3.2.1.51]
AGA (102090634): N(4)-(beta-N-acetylglucosaminyl)-L-asparaginase [K01444; EC 3.5.1.26]
102090377: glucosylceramidase-like [K01201; EC 3.2.1.45]
102090559: glucosylceramidase [K01201; EC 3.2.1.45]
102095983: LOW QUALITY PROTEIN: glucosylceramidase-like [K01201; EC 3.2.1.45]
GBA2 (102099031): non-lysosomal glucosylceramidase [K17108; EC 3.2.1.45]
